Organism: Solanum lycopersicum
Source: MapMan bin assignment (PLAZA 5.0)

Genes assigned to this bin (1):
- LOC101263280 (FAD-linked sulfhydryl oxidase ERV1)

MapMan bin: Coenzyme metabolism > iron-sulfur cluster assembly machinery > mitochondrial ISC system > export machinery > sulfhydryl oxidase (ERV1)
Identifier: 7.11.2.3.2
Parent bin: Coenzyme metabolism > iron-sulfur cluster assembly machinery > mitochondrial ISC system > export machinery
